MapMan bin: Amino acid metabolism > amino acid racemization > PLP-independent amino acid racemase
Species: Cenchrus purpureus
Database: MapMan bin assignment (PLAZA 5.0)
Identifier: 4.3.2
Parent bin: Amino acid metabolism > amino acid racemization

Genes assigned to this bin (11):
GWHGAORA033079, GWHGAORA041891, GWHGAORA027994, GWHGAORA063901, GWHGAORA056434, GWHGAORA033070, GWHGAORA028037, GWHGAORA041512, GWHGAORA041516, GWHGAORA033388, GWHGAORA041888
